Gluconeogenesis in Coprobacillus cateniformis

Class: Carbohydrate biosynthesis. Proteins placed by automatic annotation (unreviewed entries).

Member: fructose-bisphosphatase (EC 3.1.3.11). Genes: fbp (HMPREF9488_00525, E7G6Y7), fbp (HMPREF9488_03078, E7GE85)
  beta-D-fructose 1,6-bisphosphate + H2O = beta-D-fructose 6-phosphate + phosphate [RHEA:11064]
Member: glucose-6-phosphate isomerase (EC 5.3.1.9). Genes: pgi (HMPREF9488_03506, E7GFG3)
  alpha-D-glucose 6-phosphate = beta-D-fructose 6-phosphate [RHEA:11816]
Member: triose-phosphate isomerase (EC 5.3.1.1). Genes: tpiA (HMPREF9488_02978, E7GDY5)
  D-glyceraldehyde 3-phosphate = dihydroxyacetone phosphate [RHEA:18585]
